β-alanine biosynthesis II

Organism: Oryza punctata
Source: OpunctataCyc enzyme list, placed on PMN pathways by enzyme name (computationally predicted pathway/genome database)

Reactions in order:
1. coenzyme A + propanoate + ATP => propanoyl-CoA + diphosphate + AMP (EC 6.2.1.17; PROPIONATE--COA-LIGASE-RXN)
   enzyme: propanoate:CoA ligase (AMP-forming), encoded by OPUNC09G07270
2. propanoyl-CoA + an oxidized electron-transfer flavoprotein + H+ => acryloyl-CoA + a reduced electron-transfer flavoprotein (EC 1.3.8.1; PROPCOASYN-RXN)
   no enzyme is linked to this step in the database
3. acryloyl-CoA + H2O <=> 3-hydroxypropanoyl-CoA (EC 4.2.1.116; RXN-6383)
   no enzyme is linked to this step in the database
4. 3-hydroxypropanoyl-CoA + H2O => H+ + 3-hydroxypropanoate + coenzyme A (EC 3.1.2.4; RXN-6384)
   no enzyme is linked to this step in the database
5. 3-hydroxypropanoate + NAD+ => 3-oxopropanoate + NADH + H+ (EC 1.1.1.59; 3-HYDROXYPROPIONATE-DEHYDROGENASE-RXN)
   no enzyme is linked to this step in the database
6. 3-oxopropanoate + L-alanine => β-alanine + pyruvate (EC 2.6.1.18; 2.6.1.18-RXN)
   no enzyme is linked to this step in the database

Genes (1): OPUNC09G07270

Identifier: PWY-3941
Synonyms: β-alanine biosynthesis from proprionate
Pathway class: β Alanine Biosynthesis
Evidence in the reference record: curator inference

Summary (from the reference record of this pathway):
General information: The existence of a biosynthetic pathway from propionate leading to the formation of β-alanine has been shown to exist in bacteria and plants [PMID 13905315]. In several plants, the synthesis of β-alanine from propionate has been shown by radiotracer ([14C]-propionate) experiments [PMID 13905315]. The exact intermediate steps of the biosynthesis are uncertain and almost no enzyme information is available for this pathway at the time of this review.
